# Stc1
Organism: Rattus norvegicus (translated from human by orthology)
Evidence: text mining, prediction, high-throughput screens or automatic expansion of pathway diagrams; not curated as such by hand
Identifier: P97574
Protein name: Stanniocalcin-1

Text-mined or predicted regulation:
A6HC66 induces transcription of Stc1 [ExTRI, HTRIdb, PAZAR, DoRothEA confidence D; PMID 18652825, 19628018, 19828020]
A0A8I6APA0 induces transcription of Stc1 [ExTRI; PMID 19706513]
Sp1 (Transcription factor Sp1) induces transcription of Stc1 [ExTRI; PMID 21465530]
Tp53 (Cellular tumor antigen p53) induces transcription of Stc1 [ExTRI; PMID 18652825]
Transcription factors without a cited paper, each regulates transcription of Stc1: A0A8I5ZMQ8, Gata3, Hnf4a, Prdm14, Tfap2c [PAZAR, DoRothEA confidence D]; Gata2 [ENCODE-proximal, PAZAR, DoRothEA confidence D]